Organism: Allium sativum
Source: MapMan bin assignment (PLAZA 5.0)

Genes assigned to this bin (1):
- Asa7G07245

MapMan bin: Cell cycle organisation > cell cycle control > regulation > MuvB/DREAM regulatory complexes > component LIN52-like
Identifier: 13.1.2.1.2
Parent bin: Cell cycle organisation > cell cycle control > regulation > MuvB/DREAM regulatory complexes
